L-threonine degradation via oxydo-reductase pathway in Janthinobacterium agaricidamnosum NBRC 102515 = DSM 9628

Class: Amino-acid degradation. Proteins placed by automatic annotation (unreviewed entries).

Sub-pathway: glycine from L-threonine
Step 2 of 2: glycine C-acetyltransferase (EC 2.3.1.29). Genes: kbl (GJA_2369, W0V6N2)
  glycine + acetyl-CoA = (2S)-2-amino-3-oxobutanoate + CoA [RHEA:20736]
